Glycogen biosynthesis in Mola mola

Class: Glycan biosynthesis. Proteins placed by automatic annotation (unreviewed entries).

Member: glycogen(starch) synthase (EC 2.4.1.11). Genes: ENSMMOG00000007288.1 (A0A3Q3WBN8), ENSMMOG00000012315.1 (A0A3Q3X2H6)
  [(1->4)-alpha-D-glucosyl](n) + UDP-alpha-D-glucose = [(1->4)-alpha-D-glucosyl](n+1) + UDP + H(+) [RHEA:18549]
Member: UTP--glucose-1-phosphate uridylyltransferase (EC 2.7.7.9). Genes: ENSMMOG00000007315.1 (A0A3Q3WKV0), ENSMMOG00000018742.1 (A0A3Q3XF74)
  alpha-D-glucose 1-phosphate + UTP + H(+) = UDP-alpha-D-glucose + diphosphate [RHEA:19889]
